Glycolysis in Sulfuracidifex tepidarius IC-007

Genome GCF_008326385.1 (Crenarchaeota); 9 of 18 orthologous groups present.

- Pgi, Glucose-6-phosphate isomerase (COG0166; EC 5.3.1.9): F1551_RS12355 (WP_149565143.1, 297 aa)
- RbsK, 6-phosphofructokinase, ribokinase family (COG0524; EC 2.7.1.11): F1551_RS00720 (WP_149528888.1, 292 aa), F1551_RS09290 (WP_149565134.1, 295 aa), F1551_RS09690 (WP_054846221.1, 309 aa)
- FbaB, Fructose bisphosphate aldolase, class IA (COG1830; EC 4.1.2.13): F1551_RS09440 (WP_149528672.1, 270 aa)
- TpiA, Triosephosphate isomerase (COG0149; EC 5.3.1.1): F1551_RS00350 (WP_054845371.1, 224 aa)
- GapA, Glyceraldehyde-3-phosphate dehydrogenase (COG0057; EC 1.2.1.12): F1551_RS04230 (WP_054846459.1, 337 aa)
- Pgk, 3-phosphoglycerate kinase (COG0126; EC 2.7.2.3): F1551_RS04225 (WP_174861576.1, 406 aa)
- ApgM, Phosphoglycerate mutase, BPG-independent, archaeal type (COG3635; EC 5.4.2.12): F1551_RS06505 (WP_054845112.1, 414 aa)
- Eno, Enolase (COG0148; EC 4.2.1.11): F1551_RS04425 (WP_149564779.1, 416 aa)
- PykF, Pyruvate kinase (COG0469; EC 2.7.1.40): F1551_RS06155 (WP_054845158.1, 446 aa)
Not found in this genome: Glk (COG0837), Hxk (COG5026), OxdD (COG2140), PfkA (COG0205), Pfk2 (COG4809), Fba (COG0191), Fba1 (COG3588), GpmA (COG0588), GpmI (COG0696)
